# Protein modification > phosphorylation > atypical protein kinase (ABC1)

Organism: Brachypodium distachyon
Source: MapMan bin assignment (PLAZA 5.0)

Genes assigned to this bin (16):
Bradi2g12055, LOC100823448, LOC100825917, LOC100828784, LOC100830737, LOC100835126, LOC100835317, LOC100835867, LOC100835884, LOC100837357, LOC100840399, LOC100844313, LOC100845772, LOC100845973, LOC100846369, LOC100846561

Identifier: 18.4.22
Parent bin: Protein modification > phosphorylation
